One subsystem of Path2Models BMID000000140213, a genome-scale metabolic model of Brucella pinnipedialis (strain NCTC 12890 / BCCN 94-73 / B2/94): 10 reactions and 14 genes.
The model assigns no subsystems; reactions are grouped by the KEGG pathway of their KEGG reaction, so a group may be only a fragment of its pathway. Arrows are two-way because the pipeline did not curate directions.

reaction | equation | compartment | EC | gene rule | PMID
alpha-D-Glucose 6-phosphate ketol-isomerase | beta-D-fructofuranose 6-phosphate(2-) <=> alpha-D-glucose 6-phosphate(2-) | intracellular | 5.3.1.9 | BPI_I320 or MetaCyc_GJF0_319_MONOMER | -
alpha-D-Glucose 1-phosphate 1,6-phosphomutase | alpha-D-glucose 6-phosphate(2-) <=> alpha-D-glucose 1-phosphate(2-) | intracellular | 5.4.2.10, 5.4.2.2, 5.4.2.5, 5.4.2.6, 5.4.2.8 | BPI_I59 or MetaCyc_GJF0_2587_MONOMER or MetaCyc_GJF0_59_MONOMER | -
UTP:alpha-D-glucose-1-phosphate uridylyltransferase | H(+) + diphosphate(3-) + UDP-D-glucose(2-) <=> H(+) + UTP (3-) + alpha-D-glucose 1-phosphate(2-) | intracellular | 2.7.7.9 | BPI_II73 or MetaCyc_GJF0_2313_MONOMER | -
UDP-glucose glucophosphohydrolase | H2O + UDP-D-glucose(2-) <=> 2 H(+) + UMP(2-) + alpha-D-glucose 1-phosphate(2-) | intracellular | 3.6.1.45, 3.6.1.8, 3.6.1.9 | BPI_I1110 | -
CTP:alpha-D-glucose-1-phosphate cytidylyltransferase | H(+) + diphosphate(3-) + CDP-D-glucose(2-) <=> H(+) + CTP(3-) + alpha-D-glucose 1-phosphate(2-) | intracellular | 2.7.7.33 | BPI_II421 or MetaCyc_GJF0_2661_MONOMER | -
ATP:alpha-D-glucose 6-phosphotransferase | H(+) + alpha-D-glucose 6-phosphate(2-) + ADP <=> ATP + alpha-D-glucose | intracellular | 2.7.1.1, 2.7.1.2 | BPI_II1105 | -
alpha-D-Glucose 6-phosphate phosphohydrolase | H2O + alpha-D-glucose 6-phosphate(2-) <=> phosphate + alpha-D-glucose | intracellular | 3.1.3.9 | BPI_II1105 | -
UDP-glucose:NAD+ 6-oxidoreductase | H2O + UDP-D-glucose(2-) + 2 NAD(+) <=> 3 H(+) + 2 NADH(2-) + UDP-alpha-D-glucuronate(3-) | intracellular | 1.1.1.22 | BPI_II530 or MetaCyc_GJF0_2770_MONOMER | -
ATP:D-fructose 6-phosphotransferase | H(+) + ADP + beta-D-fructofuranose 6-phosphate(2-) <=> beta-D-fructofuranose + ATP | intracellular | 2.7.1.1, 2.7.1.4 | BPI_I116 | -
beta-D-Glucose 1-phosphate 1,6-phosphomutase | beta-D-glucose 1-phosphate(2-) <=> beta-D-glucose 6-phosphate(2-) | intracellular | 5.4.2.6 | - | -

Subsystem: Starch and sucrose metabolism